Steroid degradation - Pseudomonas lurida
KEGG pathway pfx00984
Organism: Pseudomonas lurida (Prokaryotes > Bacteria > other Gammaproteobacteria > Pseudomonas)
The steps and any description are KEGG's general ones. This genome's genes are matched to them by orthology.
Class: Metabolism > Xenobiotics biodegradation and metabolism

[Reactions]
  3-[(3aS,4S,5R,7aS)-5-Hydroxy-7a-methyl-1-oxooctahydro-1H-inden-4-yl]-3-oxopropanoyl-CoA => Acetyl-CoA + (3aS,4S,5R,7aS)-5-Hydroxy-7a-methyl-1-oxooctahydro-1H-indene-4-carboxyl-CoA. 3-[(3aS,4S,5R,7aS)-5-Hydroxy-7a-methyl-1-oxooctahydro-1H-inden-4-yl]-3-oxopropanoyl-CoA + CoA <=> (3aS,4S,5R,7aS)-5-Hydroxy-7a-methyl-1-oxooctahydro-1H-indene-4-carboxyl-CoA + Acetyl-CoA (R13479, EC 2.3.1.16). Catalysed by acetyl-CoA acyltransferase: fadA (A7318_06925), A7318_18350.
  9-Carboxy-6-methyl-3,7-dioxononanoyl-CoA => Acetyl-CoA + 7-Carboxy-4-methyl-5-oxoheptanoyl-CoA. 9-Carboxy-6-methyl-3,7-dioxononanoyl-CoA + CoA <=> 7-Carboxy-4-methyl-5-oxoheptanoyl-CoA + Acetyl-CoA (R13483, EC 2.3.1.16). Catalysed by acetyl-CoA acyltransferase: fadA, A7318_18350.
  (25R)-3-Oxocholest-4-en-26-oyl-CoA <=> (25S)-3-Oxocholest-4-en-26-oyl-CoA (R13462, EC 5.1.99.4). Catalysed by alpha-methylacyl-CoA racemase: A7318_15620.
  3,24-Dioxocholest-4-en-26-oyl-CoA => Propanoyl-CoA + 3-Oxochol-4-en-24-oyl-CoA. 3,24-Dioxocholest-4-en-26-oyl-CoA + CoA <=> 3-Oxochol-4-en-24-oyl-CoA + Propanoyl-CoA (R13467, EC 2.3.1.16). Catalysed by acetyl-CoA acyltransferase: fadA, A7318_18350.
  3,22-Dioxochol-4-en-24-oyl-CoA => Acetyl-CoA + 3-Oxopregnene-20-carboxyl-CoA. 3,22-Dioxochol-4-en-24-oyl-CoA + CoA <=> 3-Oxopregnene-20-carboxyl-CoA + Acetyl-CoA (R13471, EC 2.3.1.16). Catalysed by acetyl-CoA acyltransferase: fadA, A7318_18350.
